Organism: Chenopodium quinoa
Source: MapMan bin assignment (MapMan store resource 546)

Genes assigned to this bin (4):
aur62004036-ra, aur62007545-ra, aur62034985-ra, aur62039349-ra

MapMan bin: Secondary metabolism > terpenoids > cycloartenol biosynthesis > squalene epoxidase
Identifier: 9.1.5.2
Parent bin: Secondary metabolism > terpenoids > cycloartenol biosynthesis
